Capsule polysaccharide biosynthesis in Streptococcus australis ATCC 700641

Class: Capsule biogenesis. Proteins placed by automatic annotation (unreviewed entries).

Member: non-specific protein-tyrosine kinase (EC 2.7.10.2). Genes: cpsD (HMPREF9421_0499, E7S8W3)
  L-tyrosyl-[protein] + ATP = O-phospho-L-tyrosyl-[protein] + ADP + H(+) [RHEA:10596]
Member: protein-tyrosine-phosphatase (EC 3.1.3.48). Genes: cpsB (HMPREF9421_0497, E7S8W1)
  O-phospho-L-tyrosyl-[protein] + H2O = L-tyrosyl-[protein] + phosphate [RHEA:10684]
Other members. Genes: cps4C (HMPREF9421_0498, E7S8W2)
